Organism: Vineibacter terrae. Proteins placed by automatic annotation (unreviewed entries).

Sub-pathway: D-ribose 5-phosphate from D-ribulose 5-phosphate (non-oxidative stage)
Step 1 of 1: ribose-5-phosphate isomerase (EC 5.3.1.6). Genes: rpiA (FHP25_07375, A0A5C8PSD1)
  aldehydo-D-ribose 5-phosphate = D-ribulose 5-phosphate [RHEA:14657]

Sub-pathway: D-glyceraldehyde 3-phosphate and beta-D-fructose 6-phosphate from D-ribose 5-phosphate and D-xylulose 5-phosphate (non-oxidative stage)
Step 2 of 3: transaldolase (EC 2.2.1.2). Genes: fsa (FHP25_27110, A0A5C8PEC0), tal (FHP25_07400, A0A5C8PSX2)
  D-sedoheptulose 7-phosphate + D-glyceraldehyde 3-phosphate = D-erythrose 4-phosphate + beta-D-fructose 6-phosphate [RHEA:17053]

Sub-pathway: D-ribulose 5-phosphate from D-glucose 6-phosphate (oxidative stage)
Step 1 of 3: glucose-6-phosphate dehydrogenase (NADP(+)) (EC 1.1.1.49); glucose-6-phosphate dehydrogenase [NAD(P)(+)] (EC 1.1.1.363). Genes: zwf (FHP25_37940, A0A5C8P7L6), zwf (FHP25_07380, A0A5C8PRM5)
  D-glucose 6-phosphate + NADP(+) = 6-phospho-D-glucono-1,5-lactone + NADPH + H(+) [RHEA:15841]
Step 3 of 3: phosphogluconate dehydrogenase (NADP(+)-dependent, decarboxylating) (EC 1.1.1.44). Genes: gndA (FHP25_19540, A0A5C8PJ60)
  6-phospho-D-gluconate + NADP(+) = D-ribulose 5-phosphate + CO2 + NADPH [RHEA:10116]

Not placed at a step:
Other members. Genes: gnd (FHP25_07390, A0A5C8PRK5)

Pathway: pentose phosphate pathway (carbohydrate degradation) in Vineibacter terrae.
